Organism: Mycobacterium tuberculosis H37Ra. Proteins placed by automatic annotation (unreviewed entries).

Sub-pathway: D-ribose 5-phosphate from D-ribulose 5-phosphate (non-oxidative stage)
Step 1 of 1: ribose-5-phosphate isomerase (EC 5.3.1.6). Genes: MRA_2491 (A5U5G1)
  aldehydo-D-ribose 5-phosphate = D-ribulose 5-phosphate [RHEA:14657]

Sub-pathway: D-ribulose 5-phosphate from D-glucose 6-phosphate (oxidative stage)
Step 1 of 3: glucose-6-phosphate dehydrogenase (NADP(+)) (EC 1.1.1.49); glucose-6-phosphate dehydrogenase [NAD(P)(+)] (EC 1.1.1.363). Genes: zwf1 (MRA_1130, A5U1G8), zwf2 (MRA_1456, A5U2F0)
  D-glucose 6-phosphate + NADP(+) = 6-phospho-D-glucono-1,5-lactone + NADPH + H(+) [RHEA:15841]
Step 2 of 3: 6-phosphogluconolactonase (EC 3.1.1.31). Genes: devB (MRA_1454, A5U2E8)
  6-phospho-D-glucono-1,5-lactone + H2O = 6-phospho-D-gluconate + H(+) [RHEA:12556]
Step 3 of 3: phosphogluconate dehydrogenase (NADP(+)-dependent, decarboxylating) (EC 1.1.1.44). Genes: gnd1 (MRA_1855, A5U3L1)
  6-phospho-D-gluconate + NADP(+) = D-ribulose 5-phosphate + CO2 + NADPH [RHEA:10116]

Pathway: pentose phosphate pathway (carbohydrate degradation) in Mycobacterium tuberculosis H37Ra.
